# Selenocompound metabolism - Elioraea tepida
KEGG pathway elio00450
Organism: Elioraea tepida (Prokaryotes > Bacteria > Alphaproteobacteria > Elioraea)
Genes are placed on KEGG's reference pathway by orthology. The organism may not use every step.
Class: Metabolism > Metabolism of other amino acids

## Reactions
  L-Selenocysteine => L-Alanine + Hydrogen selenide. L-Selenocysteine + Reduced acceptor <=> Hydrogen selenide + L-Alanine + Acceptor (R03599, EC 4.4.1.16). Catalysed by cysteine desulfurase / selenocysteine lyase: KO353_15310.
  L-Seryl-tRNA(Sec) + Selenophosphoric acid => L-Selenocysteinyl-tRNA(Sec). L-Seryl-tRNA(Sec) + Selenophosphoric acid <=> L-Selenocysteinyl-tRNA(Sec) + Orthophosphate (R08219, EC 2.9.1.1). Catalysed by L-seryl-tRNA(Ser) seleniumtransferase: KO353_13140.
  Selenate => Adenylyl selenate. ATP + Selenate <=> Diphosphate + Adenylyl selenate (R04929, EC 2.7.7.4). Catalysed by sulfate adenylyltransferase subunit 2: cysD (KO353_06645).
  L-Selenocysteine => L-Selenocystathionine. O-Phosphorylhomoserine + L-Selenocysteine <=> L-Selenocystathionine + Orthophosphate (R04944, EC 2.5.1.48). Catalysed by cystathionine gamma-synthase: KO353_10590.
  L-Selenocystathionine => Selenohomocysteine. L-Selenocystathionine + H2O <=> Selenohomocysteine + Ammonia + Pyruvate (R04941, EC 4.4.1.13). Catalysed by cysteine-S-conjugate beta-lyase: metC (KO353_15500).
  Selenohomocysteine => L-Selenomethionine. Selenohomocysteine + 5-Methyltetrahydropteroyltri-L-glutamate <=> L-Selenomethionine + Tetrahydropteroyltri-L-glutamate (R09365, EC 2.1.1.14). Catalysed by 5-methyltetrahydropteroyltriglutamate--homocysteine methyltransferase: metE (KO353_06980).
  L-Selenomethionine => Selenomethionyl-tRNA(Met). ATP + L-Selenomethionine + tRNA(Met) <=> AMP + Diphosphate + Selenomethionyl-tRNA(Met) (R04773, EC 6.1.1.10). Catalysed by methionyl-tRNA synthetase: metG (KO353_02070).
  L-Selenocysteine => L-Selenocystathionine. O-Succinyl-L-homoserine + L-Selenocysteine <=> L-Selenocystathionine + Succinate (R04946, EC 2.5.1.48). Catalysed by cystathionine gamma-synthase: KO353_10590.
  Selenite => Hydrogen selenide. Hydrogen selenide + 3 NADP+ + 3 H2O <=> Selenite + 3 NADPH + 5 H+ (R03596, EC 1.8.1.9). Catalysed by thioredoxin reductase (NADPH): trxB (KO353_05445), KO353_05950.
  Methylselenic acid => Methaneselenol. 2 NADPH + 2 H+ + Methylselenic acid <=> 2 NADP+ + 2 H2O + Methaneselenol (R09372, EC 1.8.1.9). Catalysed by thioredoxin reductase (NADPH): trxB, KO353_05950.
